UDP-N-acetyl-alpha-D-glucosamine biosynthesis in Sordaria macrospora k-hell

Class: Nucleotide-sugar biosynthesis. Proteins placed by automatic annotation (unreviewed entries).

Sub-pathway: N-acetyl-alpha-D-glucosamine 1-phosphate from alpha-D-glucosamine 6-phosphate (route I)
Step 1 of 2: glucosamine-phosphate N-acetyltransferase (EC 2.3.1.4). Genes: SMAC_06815 (F7VSP7)
  D-glucosamine 6-phosphate + acetyl-CoA = N-acetyl-D-glucosamine 6-phosphate + CoA + H(+) [RHEA:10292]
Step 2 of 2: phosphoacetylglucosamine mutase (EC 5.4.2.3). Genes: SMAC_05188 (F7VV48)
  N-acetyl-alpha-D-glucosamine 1-phosphate = N-acetyl-D-glucosamine 6-phosphate [RHEA:23804]

Sub-pathway: alpha-D-glucosamine 6-phosphate from D-fructose 6-phosphate
Step 1 of 1: glutamine--fructose-6-phosphate transaminase (isomerizing) (EC 2.6.1.16). Genes: SMAC_00314 (F7VKS0)
  D-fructose 6-phosphate + L-glutamine = D-glucosamine 6-phosphate + L-glutamate [RHEA:13237]

Not placed at a step:
Other members. Genes: SMAC_08179 (F7W9M1)
